Monobactam biosynthesis - Sinorhizobium prairiense
KEGG pathway spre00261
Organism: Sinorhizobium prairiense (Prokaryotes > Bacteria > Alphaproteobacteria > Sinorhizobium)
The steps and any description are KEGG's general ones. This genome's genes are matched to them by orthology.
Only part of this genome's gene assignments is listed here.
Class: Metabolism > Biosynthesis of other secondary metabolites

Reactions
  L-Aspartate => 4-Phospho-L-aspartate. ATP + L-Aspartate <=> ADP + 4-Phospho-L-aspartate (R00480, EC 2.7.2.4). Catalysed by aspartate kinase: N0Q91_04595.
  Sulfate => Adenylyl sulfate. ATP + Sulfate <=> Diphosphate + Adenylyl sulfate (R00529, EC 2.7.7.4). Catalysed by bifunctional enzyme CysN/CysC: nodQ (N0Q91_00430); sulfate adenylyltransferase subunit 1: cysN (N0Q91_13190); sulfate adenylyltransferase subunit 2: cysD (N0Q91_00435), cysD (N0Q91_13185), cysD (N0Q91_29340).
  (2S,4S)-4-Hydroxy-2,3,4,5-tetrahydrodipicolinate => 2,3,4,5-Tetrahydrodipicolinate. 2,3,4,5-Tetrahydrodipicolinate + NAD+ + H2O <=> (2S,4S)-4-Hydroxy-2,3,4,5-tetrahydrodipicolinate + NADH + H+ (R04198, EC 1.17.1.8). Catalysed by 4-hydroxy-tetrahydrodipicolinate reductase: dapB (N0Q91_17125).
  (2S,4S)-4-Hydroxy-2,3,4,5-tetrahydrodipicolinate => 2,3,4,5-Tetrahydrodipicolinate. 2,3,4,5-Tetrahydrodipicolinate + NADP+ + H2O <=> (2S,4S)-4-Hydroxy-2,3,4,5-tetrahydrodipicolinate + NADPH + H+ (R04199, EC 1.17.1.8). Catalysed by 4-hydroxy-tetrahydrodipicolinate reductase: dapB.
